Organism: Ectothiorhodospira mobilis. Proteins placed by automatic annotation (unreviewed entries).

Sub-pathway: isocitrate from oxaloacetate
Step 1 of 2: citrate synthase (unknown stereospecificity) (EC 2.3.3.16); citrate (Si)-synthase (EC 2.3.3.1). Genes: SAMN05421721_10498 (A0A1I4QEU4)
  oxaloacetate + acetyl-CoA + H2O = citrate + CoA + H(+) [RHEA:16845]
Step 1 of 2: citrate synthase (unknown stereospecificity) (EC 2.3.3.16); citrate (Si)-synthase (EC 2.3.3.1); 2-methylcitrate synthase (EC 2.3.3.5). Genes: SAMN05421721_11110 (A0A1I4RYU1)
  oxaloacetate + acetyl-CoA + H2O = citrate + CoA + H(+) [RHEA:16845]
  propanoyl-CoA + oxaloacetate + H2O = (2S,3S)-2-methylcitrate + CoA + H(+) [RHEA:23780]
Step 2 of 2: aconitate hydratase (EC 4.2.1.3). Genes: SAMN05421721_102268 (A0A1I4PVS1)
  citrate = D-threo-isocitrate [RHEA:10336]
Step 2 of 2: aconitate hydratase (EC 4.2.1.3); 2-methylisocitrate dehydratase (EC 4.2.1.99). Genes: SAMN05421721_102267 (A0A1I4PVG8)
  citrate = D-threo-isocitrate [RHEA:10336]
  (2S,3R)-3-hydroxybutane-1,2,3-tricarboxylate = 2-methyl-cis-aconitate + H2O [RHEA:17941]

Sub-pathway: succinate from succinyl-CoA (ligase route)
Step 1 of 1: succinate--CoA ligase (ADP-forming) (EC 6.2.1.5); succinate--CoA ligase (GDP-forming) (EC 6.2.1.4). Genes: sucC (SAMN05421721_10778, A0A1I4RBJ1), sucD (SAMN05421721_10779, A0A1I4RCQ9)
  succinate + ATP + CoA = succinyl-CoA + ADP + phosphate [RHEA:17661]
  GTP + succinate + CoA = succinyl-CoA + GDP + phosphate [RHEA:22120]

Sub-pathway: fumarate from succinate (eukaryal route)
Step 1 of 1: succinate dehydrogenase (EC 1.3.5.1). Genes: SAMN05421721_10429 (A0A1I4QCG0)
  a quinone + succinate = fumarate + a quinol [RHEA:40523]

Sub-pathway: (S)-malate from fumarate
Step 1 of 1: fumarate hydratase (EC 4.2.1.2). Genes: fumC (SAMN05421721_102272, A0A1I4PVM5)
  (S)-malate = fumarate + H2O [RHEA:12460]

Not placed at a step:
Other members. Genes: SAMN05421721_10430 (A0A1I4QDD5)

Pathway: tricarboxylic acid cycle (carbohydrate metabolism) in Ectothiorhodospira mobilis.
